One subsystem of EMBL GEMs Sulfurihydrogenibium yellowstonense SS 5, a genome-scale metabolic model of Sulfurihydrogenibium yellowstonense SS 5: 19 reactions and 15 genes.
The model file names no subsystems; reactions are grouped by the subsystem or pathway that their identifiers have in BiGG, VMH, KEGG or MetaCyc, so a group may be only a fragment of its pathway.

1. Adenylosuccinate synthase, EC 6.3.4.4
   L-Aspartate + GTP + IMP → N6-(1,2-Dicarboxyethyl)-AMP + GDP + 2 H+ + Phosphate  (cytosol)
   Genes: WP_007546478.1

2. Adenylsuccinate lyase, EC 4.3.2.2
   N6-(1,2-Dicarboxyethyl)-AMP ⇌ AMP + Fumarate  (cytosol)

3. Adenylosuccinate lyase, EC 4.3.2.2
   (S)-2-[5-Amino-1-(5-phospho-D-ribosyl)imidazole-4-carboxamido]succinate ⇌ 5-Amino-1-(5-Phospho-D-ribosyl)imidazole-4-carboxamide + Fumarate  (cytosol)

4. Phosphoribosylaminoimidazolecarboxamide formyltransferase, EC 2.1.2.3
   10-Formyltetrahydrofolate + 5-Amino-1-(5-Phospho-D-ribosyl)imidazole-4-carboxamide ⇌ 5-Formamido-1-(5-phospho-D-ribosyl)imidazole-4-carboxamide + 5,6,7,8-Tetrahydrofolate  (cytosol)
   Genes: WP_007547600.1

5. IMP cyclohydrolase, EC 3.5.4.10
   H2O + IMP ⇌ 5-Formamido-1-(5-phospho-D-ribosyl)imidazole-4-carboxamide  (cytosol)
   Genes: WP_007547600.1

6. Phosphoribosylglycinamide formyltransferase, EC 2.1.2.2
   10-Formyltetrahydrofolate + N1-(5-Phospho-D-ribosyl)glycinamide ⇌ N2-Formyl-N1-(5-phospho-D-ribosyl)glycinamide + H+ + 5,6,7,8-Tetrahydrofolate  (cytosol)

7. Phosphoribosylformylglycinamidine synthase, EC 6.3.5.3
   ATP + N2-Formyl-N1-(5-phospho-D-ribosyl)glycinamide + L-Glutamine + H2O → ADP + 2-(Formamido)-N1-(5-phospho-D-ribosyl)acetamidine + L-Glutamate + H+ + Phosphate  (cytosol)
   Genes: WP_007546821.1 or WP_007547394.1

8. Aspartate carbamoyltransferase, EC 2.1.3.2
   L-Aspartate + Carbamoyl phosphate → N-Carbamoyl-L-aspartate + H+ + Phosphate  (cytosol)
   Genes: WP_007547338.1

9. Dihydroorotase, EC 3.5.2.3
   (S)-Dihydroorotate + H2O ⇌ N-Carbamoyl-L-aspartate + H+  (cytosol)
   Genes: WP_007545623.1

10. Dihydoorotic acid dehydrogenase (quinone8)
   (S)-Dihydroorotate + Ubiquinone-8 → Orotate + Ubiquinol-8  (cytosol)

11. Orotate phosphoribosyltransferase, EC 2.4.2.10
   Orotidine 5'-phosphate + Diphosphate ⇌ Orotate + 5-Phospho-alpha-D-ribose 1-diphosphate  (cytosol)
   Genes: WP_007547759.1

12. Glutamine phosphoribosyldiphosphate amidotransferase, EC 2.4.2.14
   L-Glutamine + H2O + 5-Phospho-alpha-D-ribose 1-diphosphate → L-Glutamate + Diphosphate + 5-Phospho-beta-D-ribosylamine  (cytosol)
   Genes: WP_007546577.1

13. Phosphoribosylglycinamide synthase, EC 6.3.4.13
   ATP + Glycine + 5-Phospho-beta-D-ribosylamine ⇌ ADP + N1-(5-Phospho-D-ribosyl)glycinamide + H+ + Phosphate  (cytosol)
   Genes: WP_007547408.1

14. IMP dehydrogenase, EC 1.1.1.205
   H2O + IMP + Nicotinamide adenine dinucleotide → H+ + Nicotinamide adenine dinucleotide - reduced + Xanthosine 5'-phosphate  (cytosol)
   Genes: WP_007545985.1 or WP_007546508.1

15. GMP synthase, EC 6.3.5.2
   ATP + Ammonium + Xanthosine 5'-phosphate → AMP + GMP + 2 H+ + Diphosphate  (cytosol)
   Genes: WP_007545422.1

16. Guanylate kinase  GMPdATP, EC 2.7.4.8
   DATP + GMP ⇌ DADP + GDP  (cytosol)
   Genes: WP_007547636.1

17. GMP synthase, EC 6.3.5.2
   ATP + L-Glutamine + H2O + Xanthosine 5'-phosphate → AMP + L-Glutamate + GMP + 2 H+ + Diphosphate  (cytosol)
   Genes: WP_007545422.1

18. Orotidine-5'-phosphate decarboxylase, EC 4.1.1.23
   H+ + Orotidine 5'-phosphate → CO2 + UMP  (cytosol)
   Genes: WP_007545496.1

19. Phosphoribosylaminoimidazolesuccinocarboxamide synthase, EC 6.3.2.6
   5-amino-1-(5-phospho-D-ribosyl)imidazole-4-carboxylate + L-Aspartate + ATP → (S)-2-[5-Amino-1-(5-phospho-D-ribosyl)imidazole-4-carboxamido]succinate + ADP + H+ + Phosphate  (cytosol)
   Genes: WP_007546442.1

Genes: WP_007546478.1, WP_007547600.1, WP_007547338.1, WP_007545623.1, WP_007547636.1, WP_007546577.1, WP_007545422.1, WP_007545985.1, WP_007546508.1, WP_007545496.1, WP_007547759.1, WP_007547408.1, WP_007546442.1, WP_007546821.1, WP_007547394.1

Subsystem: Purine and Pyrimidine Biosynthesis